Pathway: D-Amino acid metabolism - Pseudomonas solani Sm006
KEGG pathway psoa00470
Organism: Pseudomonas solani Sm006 (Prokaryotes > Bacteria > other Gammaproteobacteria > Pseudomonas)
Projected from a reference pathway through KEGG orthologs, so not all of it need apply to this organism.
Class: Metabolism > Metabolism of other amino acids

Hydroxyproline degradation, trans-4-hydroxy-L-proline => 2-oxoglutarate (module M00948, complete in this genome):
1) Hydroxyproline <=> cis-4-Hydroxy-D-proline (R03296, EC 5.1.1.8). Catalysed by 4-hydroxyproline epimerase: PSm6_48770.
2) cis-4-Hydroxy-D-proline => 1-Pyrroline-4-hydroxy-2-carboxylate. cis-4-Hydroxy-D-proline + Acceptor <=> 1-Pyrroline-4-hydroxy-2-carboxylate + Reduced acceptor (R11428, EC 1.5.99.-). Catalysed by D-hydroxyproline dehydrogenase: PSm6_48800.
3) 1-Pyrroline-4-hydroxy-2-carboxylate => 2,5-Dioxopentanoate. 1-Pyrroline-4-hydroxy-2-carboxylate + H2O <=> 2,5-Dioxopentanoate + Ammonia (R02280, EC 3.5.4.22). Catalysed by 1-pyrroline-4-hydroxy-2-carboxylate deaminase: dapA_3 (PSm6_48780).
4) 2,5-Dioxopentanoate => 2-Oxoglutarate. 2,5-Dioxopentanoate + NADP+ + H2O <=> 2-Oxoglutarate + NADPH + H+ (R00264, EC 1.2.1.26). Catalysed by 2,5-dioxopentanoate dehydrogenase: PSm6_48790.

D-Arginine racemization, D-arginine => L-arginine (module M00947, complete in this genome):
1) D-Arginine => 5-Guanidino-2-oxopentanoate. D-Arginine + Acceptor + H2O <=> 5-Guanidino-2-oxopentanoate + Ammonia + Reduced acceptor (R11018, EC 1.4.99.6). Catalysed by D-arginine dehydrogenase: dauA (PSm6_09810).
2) 5-Guanidino-2-oxopentanoate => L-Arginine. 5-Guanidino-2-oxopentanoate + NADH + H+ + Ammonia <=> L-Arginine + NAD+ + H2O (R11031, EC 1.4.1.25). Catalysed by L-arginine dehydrogenase: dauB (PSm6_09800). Alternatively: 5-Guanidino-2-oxopentanoate + NADPH + H+ + Ammonia <=> L-Arginine + NADP+ + H2O (R11032, EC 1.4.1.25). Catalysed by L-arginine dehydrogenase: dauB.

Further reactions:
* L-Arginine <=> D-Arginine (R00567, EC 5.1.1.10). Catalysed by amino-acid racemase: PSm6_15350.
* L-Alanine <=> D-Alanine (R00401, EC 5.1.1.1). Catalysed by alanine racemase: PSm6_14440, alr (PSm6_21980).
* D-Alanine => D-Alanyl-D-alanine. ATP + 2 D-Alanine <=> ADP + Orthophosphate + D-Alanyl-D-alanine (R01150, EC 6.3.2.4). Catalysed by D-alanine-D-alanine ligase: ddlB (PSm6_32810).
* L-Glutamine <=> D-Glutamine (R00579, EC 5.1.1.10). Catalysed by amino-acid racemase: PSm6_15350.
* D-Glutamine => D-Glutamate. D-Glutamine + H2O <=> D-Glutamate + Ammonia (R01579, EC 3.5.1.2). Catalysed by glutaminase: glsA (PSm6_39890).
* D-Glutamate => UDP-N-acetylmuramoyl-L-alanyl-D-glutamate. ATP + UDP-N-acetylmuramoyl-L-alanine + D-Glutamate <=> ADP + Orthophosphate + UDP-N-acetylmuramoyl-L-alanyl-D-glutamate (R02783, EC 6.3.2.9). Catalysed by UDP-N-acetylmuramoylalanine--D-glutamate ligase: murD (PSm6_32770).
* L-Glutamate <=> D-Glutamate (R00260, EC 5.1.1.3). Catalysed by glutamate racemase: murI (PSm6_11390).
* L-Serine <=> D-Serine (R00589, EC 5.1.1.10). Catalysed by amino-acid racemase: PSm6_15350.
* L-Ornithine <=> D-Ornithine (R00672, EC 5.1.1.10). Catalysed by amino-acid racemase: PSm6_15350.
* D-Phenylalanine => Phenylpyruvate. D-Phenylalanine + H2O + Quinone <=> Phenylpyruvate + Ammonia + Hydroquinone (R01374, EC 1.4.5.1). Catalysed by D-amino-acid dehydrogenase: dadA (PSm6_21960).
* L-Cysteine <=> D-Cysteine (R00903, EC 5.1.1.10). Catalysed by amino-acid racemase: PSm6_15350.
* D-Cysteine => Pyruvate. D-Cysteine + H2O <=> Hydrogen sulfide + Ammonia + Pyruvate (R01874, EC 4.4.1.15). Catalysed by D-cysteine desulfhydrase: PSm6_17750.
* LL-2,6-Diaminoheptanedioate <=> meso-2,6-Diaminoheptanedioate (R02735, EC 5.1.1.7). Catalysed by diaminopimelate epimerase: dapF (PSm6_22240), PSm6_28790.
* meso-2,6-Diaminoheptanedioate => L-Lysine. meso-2,6-Diaminoheptanedioate <=> L-Lysine + CO2 (R00451, EC 4.1.1.20). Catalysed by diaminopimelate decarboxylase: lysA (PSm6_22250).
* L-Lysine <=> D-Lysine (R00460, EC 5.1.1.10). Catalysed by amino-acid racemase: PSm6_15350.

Compounds on the reference map, across all species:
Pyruvate; L-Glutamate; 2-Oxoglutarate; Oxaloacetate; Glycine; L-Alanine; L-Lysine; L-Aspartate; L-Arginine; L-Glutamine; L-Serine; L-Methionine; L-Ornithine; L-Phenylalanine; Acetaldehyde; L-Cysteine; D-Alanine; Putrescine; L-Histidine; L-Proline; Phenylpyruvate; L-Threonine; D-Glutamate; D-Aspartate; 5-Aminopentanoate; 2,5-Dioxopentanoate; D-Ornithine; N-Acetyl-L-glutamate; LL-2,6-Diaminoheptanedioate; meso-2,6-Diaminoheptanedioate; UDP-N-acetylmuramoyl-L-alanyl-D-glutamate; D-Lysine; D-Serine; D-Proline; D-Arginine; D-Cysteine; D-Glutamine; D-Threonine; D-Methionine; D-Alanyl-D-alanine; 5-Amino-2-oxopentanoic acid; Hydroxyproline; 4-Methylthio-2-oxobutanoic acid; Bacitracin; Cadaverine; D-Lombricine; 5-Oxo-D-proline; D-Phenylalanine; N-Phospho-D-lombricine; 6-Amino-2-oxohexanoate; 2-Amino-4-oxopentanoic acid; cis-4-Hydroxy-D-proline; 1-Pyrroline-2-carboxylate; 5-Guanidino-2-oxopentanoate; 5-D-Glutamyl-D-glutamyl-peptide; (2R,4S)-2,4-Diaminopentanoate; O-D-Alanyl-poly(ribitol phosphate); 1-Pyrroline-4-hydroxy-2-carboxylate; D-Alanyl-alanyl-poly(glycerolphosphate); (2R,5S)-2,5-Diaminohexanoate; N-Acetyl-D-phenylalanine; 2-Amino-5-oxohexanoate; Linatine; 2-Oxo-4-hydroxy-5-aminovalerate; Pyrrole-2-carboxylate; D-Histidine; Staphylopine; (2S)-2-Amino-4-{[(1R)-1-carboxy-2-(1H-imidazol-4-yl)ethyl]amino}butanoate; N-Acetyl-D-glutamate

Modules complete in this genome:
* D-Arginine racemization, D-arginine => L-arginine (M00947)
* Hydroxyproline degradation, trans-4-hydroxy-L-proline => 2-oxoglutarate (M00948)

Related pathways:
* Glycolysis / Gluconeogenesis; Citrate cycle (TCA cycle); Alanine, aspartate and glutamate metabolism; Glycine, serine and threonine metabolism; Cysteine and methionine metabolism; Lysine biosynthesis; Lysine degradation; Arginine and proline metabolism; Histidine metabolism; Phenylalanine metabolism; Peptidoglycan biosynthesis; Pyruvate metabolism
